Organism: Hordeum vulgare
Source: MapMan bin assignment (PLAZA 5.0)

P-coumarate:CoA ligase (4):
Horvu_MOREX_7H01G665700, Horvu_MOREX_6H01G201900, Horvu_MOREX_6H01G407400, Horvu_MOREX_2H01G172200

MapMan bin: Coenzyme metabolism > prenylquinone biosynthesis > 4-hydroxybenzoate biosynthesis
Identifier: 7.8.1
Parent bin: Coenzyme metabolism > prenylquinone biosynthesis
Child terms with annotated genes: Coenzyme metabolism > prenylquinone biosynthesis > 4-hydroxybenzoate biosynthesis > p-coumarate:CoA ligase (4CL) (4)
